Ubiquinone and other terpenoid-quinone biosynthesis in Coriobacteriia bacterium CIM:MAG 1296 1 (metagenomic species pangenome msp_0942)
Subsystem of Gut microbiome atlas model msp_0942, a genome-scale metabolic model of Coriobacteriia bacterium CIM:MAG 1296 1 (metagenomic species pangenome msp_0942). It holds 11 reactions.
The model file names no subsystems; reactions are grouped by the subsystem or pathway that their identifiers have in BiGG, VMH, KEGG or MetaCyc, so a group may be only a fragment of its pathway.

reaction | equation | compartment | EC | gene rule | PMID
L-Tyrosine:2-oxoglutarate aminotransferase | 2-Oxoglutarate + L-Tyrosine <=> L-Glutamate + p-hydroxyphenylpyruvate | cytosol | 2.6.1.1, 2.6.1.1, 2.6.1.9, 2.6.1.5, 2.6.1.57, 2.6.1.9 | - | -
Chorismate hydroxymutase | Chorismate <=> Isochorismate | cytosol | 5.4.4.2, 5.4.99.6 | - | -
2-succinyl-5-enolpyruvyl-6-hydroxy-3-cyclohexene-1-carboxylate | 2-Oxoglutarate + H+ + Isochorismate => CO2 + 2-Succinyl-5-enolpyruvyl-6-hydroxy-3-cyclohexene-1-carboxylate | cytosol | 2.2.1.9 | - | -
O-succinylbenzoate-CoA synthase | SHCHC => H2O + Succinylbenzoate | cytosol | 4.2.1.-, 4.2.1.113 | - | -
O-Succinylbenzoate:CoA ligase (AMP-forming) | ATP + CoA + H+ + Succinylbenzoate => PPi + AMP + Succinylbenzoyl-CoA | cytosol | 6.2.1.26 | - | -
rxn05024 | H+ + Succinylbenzoyl-CoA => H2O + 1,4-Dihydroxy-2-naphthoyl-CoA | cytosol | 4.1.3.36 | - | -
rxn05023 | H2O + 1,4-Dihydroxy-2-naphthoyl-CoA => CoA + H+ + 1-4-Dihydroxy-2-naphthoate | cytosol | 3.1.2.- | - | -
rxn04673 | 1-4-Dihydroxy-2-naphthoate + Phytyl diphosphate => CO2 + PPi + H+ + Demethylphylloquinone | cytosol | 2.5.1.- | - | -
rxn04674 | S-Adenosyl-L-methionine + Demethylphylloquinone => S-Adenosyl-homocysteine + H+ + Vitamin K1 | cytosol | 2.1.1.- | - | -
rxn03397 | S-Adenosyl-L-methionine + 2-Octaprenyl-6-methoxy-1,4-benzoquinone => S-Adenosyl-homocysteine + H+ + 2-Octaprenyl-3-methyl-6-methoxy-1,4-benzoquinone | cytosol | 2.1.1.- | - | -
s-adenosylmethione:2-demethylmenaquinol methyltransferase | S-Adenosyl-L-methionine + H+ + 2dmmq7 => S-Adenosyl-homocysteine + mql7 | cytosol | 2.1.1.- | - | -